Organism: Aquilegia oxysepala
Source: MapMan bin assignment (PLAZA 5.0)

Neutral (5):
Aqoxy190s001, Aqoxy1G00743, Aqoxy2G02452, Aqoxy4G02092, Aqoxy6G01839

Alkaline (2):
Aqoxy1G04128, Aqoxy1G04140

Alkaline (1):
Aqoxy7G03973

MapMan bin: Lipid metabolism > lipid degradation > sphingolipid degradation > ceramidase activities
Identifier: 5.7.5.2
Parent bin: Lipid metabolism > lipid degradation > sphingolipid degradation
Child terms with annotated genes: Lipid metabolism > lipid degradation > sphingolipid degradation > ceramidase activities > neutral ceramidase (NCER) (5); Lipid metabolism > lipid degradation > sphingolipid degradation > ceramidase activities > alkaline ceramidase (ACER) (2); Lipid metabolism > lipid degradation > sphingolipid degradation > ceramidase activities > alkaline ceramidase (TOD1) (1)
